One subsystem of KBase model GCF_001010805.1, a genome-scale metabolic model of Spongiibacter sp. IMCC21906: 8 reactions and 11 genes.
The model file names no subsystems; reactions are grouped by the subsystem or pathway that their identifiers have in BiGG, VMH, KEGG or MetaCyc, so a group may be only a fragment of its pathway.

reaction | equation | compartment | EC | gene rule | PMID
nitrite transport in via proton symport, reversible | H+ [extracellular space] + Nitrite [extracellular space] <-> H+ [cytosol] + Nitrite [cytosol] | several | - | IMCC21906_RS15855 | -
Cadmium-translocating P-type ATPase | H2O [cytosol] + ATP [cytosol] + Cd2+ [cytosol] -> ADP [cytosol] + Phosphate [cytosol] + H+ [cytosol] + Cd2+ [extracellular space] | several | 3.6.3.3, 3.6.3.46, 3.A.3.-.- | IMCC21906_RS14810 and IMCC21906_RS14615 | -
iron (II) transport via ABC system | H2O [cytosol] + ATP [cytosol] + Fe2+ [extracellular space] -> ADP [cytosol] + Phosphate [cytosol] + H+ [cytosol] + Fe2+ [cytosol] | several | - | IMCC21906_RS09285 | -
phosphate-transporting ATPase | H2O [cytosol] + ATP [cytosol] + Phosphate [extracellular space] <-> ADP [cytosol] + 2 Phosphate [cytosol] + H+ [cytosol] | several | 3.6.3.27, 3.A.1.7.-, 7.3.2.1 | IMCC21906_RS11030 and IMCC21906_RS11040 and IMCC21906_RS11025 and IMCC21906_RS11035 | -
zinc transport via ABC system | H2O [cytosol] + ATP [cytosol] + Zn2+ [extracellular space] -> ADP [cytosol] + Phosphate [cytosol] + Zn2+ [cytosol] + H+ [cytosol] | several | 3.A.1.15.-, 7.2.2.s | IMCC21906_RS02370 and IMCC21906_RS02375 | -
sulfate-transporting ATPase | H2O [cytosol] + ATP [cytosol] + Sulfate [extracellular space] -> ADP [cytosol] + Phosphate [cytosol] + Sulfate [cytosol] + H+ [cytosol] | several | 3.6.3.25 | IMCC21906_RS05695 | -
ATP phosphohydrolase (ferric-ion-transporting) | H2O [cytosol] + ATP [cytosol] + fe3 [extracellular space] -> ADP [cytosol] + Phosphate [cytosol] + H+ [cytosol] + fe3 [cytosol] | several | 3.6.3.30, 7.2.2.e | - | -
Mercury (Hg+2) ABC transporter | H2O [cytosol] + ATP [cytosol] + Hg2+ [cytosol] -> ADP [cytosol] + Phosphate [cytosol] + H+ [cytosol] + Hg2+ [extracellular space] | several | - | IMCC21906_RS14810 and IMCC21906_RS14615 | -

Subsystem: Inorganic Ion Transport and Metabolism